IMP biosynthesis via de novo pathway in Brachybacterium aquaticum

Class: Purine metabolism. Proteins placed by automatic annotation (unreviewed entries).

Sub-pathway: IMP from 5-formamido-1-(5-phospho-D-ribosyl)imidazole-4-carboxamide
Step 1 of 1: IMP cyclohydrolase (EC 3.5.4.10); phosphoribosylaminoimidazolecarboxamide formyltransferase (EC 2.1.2.3). Genes: purH (HNR70_000415, A0A841ABB8)
  IMP + H2O = 5-formamido-1-(5-phospho-D-ribosyl)imidazole-4-carboxamide [RHEA:18445]
  (6R)-10-formyltetrahydrofolate + 5-amino-1-(5-phospho-beta-D-ribosyl)imidazole-4-carboxamide = 5-formamido-1-(5-phospho-D-ribosyl)imidazole-4-carboxamide + (6S)-5,6,7,8-tetrahydrofolate [RHEA:22192]

Sub-pathway: N(1)-(5-phospho-D-ribosyl)glycinamide from 5-phospho-alpha-D-ribose 1-diphosphate
Step 1 of 2: amidophosphoribosyltransferase (EC 2.4.2.14). Genes: purF (HNR70_002003, A0A841AFY8)
  5-phospho-beta-D-ribosylamine + L-glutamate + diphosphate = 5-phospho-alpha-D-ribose 1-diphosphate + L-glutamine + H2O [RHEA:14905]
Step 2 of 2: phosphoribosylamine--glycine ligase (EC 6.3.4.13). Genes: purD (HNR70_000494, A0A841AAM8)
  5-phospho-beta-D-ribosylamine + glycine + ATP = N(1)-(5-phospho-beta-D-ribosyl)glycinamide + ADP + phosphate + H(+) [RHEA:17453]

Sub-pathway: N(2)-formyl-N(1)-(5-phospho-D-ribosyl)glycinamide from N(1)-(5-phospho-D-ribosyl)glycinamide (10-formyl THF route)
Step 1 of 1: phosphoribosylglycinamide formyltransferase 1 (EC 2.1.2.2). Genes: purN (HNR70_000414, A0A841AAG0)
  N(1)-(5-phospho-beta-D-ribosyl)glycinamide + (6R)-10-formyltetrahydrofolate = N(2)-formyl-N(1)-(5-phospho-beta-D-ribosyl)glycinamide + (6S)-5,6,7,8-tetrahydrofolate + H(+) [RHEA:15053]

Sub-pathway: 5-amino-1-(5-phospho-D-ribosyl)imidazole from N(2)-formyl-N(1)-(5-phospho-D-ribosyl)glycinamide
Step 1 of 2: phosphoribosylformylglycinamidine synthase (EC 6.3.5.3). Genes: purL (HNR70_000478, A0A841ABC7), purS (HNR70_000491, A0A841AC37)
  N(2)-formyl-N(1)-(5-phospho-beta-D-ribosyl)glycinamide + L-glutamine + ATP + H2O = 2-formamido-N(1)-(5-O-phospho-beta-D-ribosyl)acetamidine + L-glutamate + ADP + phosphate + H(+) [RHEA:17129]
Step 1 of 2: phosphoribosylformylglycinamidine synthase (EC 6.3.5.3); glutaminase (EC 3.5.1.2). Genes: purQ (HNR70_000490, A0A841A9Q6)
  N(2)-formyl-N(1)-(5-phospho-beta-D-ribosyl)glycinamide + L-glutamine + ATP + H2O = 2-formamido-N(1)-(5-O-phospho-beta-D-ribosyl)acetamidine + L-glutamate + ADP + phosphate + H(+) [RHEA:17129]
  L-glutamine + H2O = L-glutamate + NH4(+) [RHEA:15889]
Step 2 of 2: phosphoribosylformylglycinamidine cyclo-ligase (EC 6.3.3.1). Genes: purM (HNR70_002002, A0A841AAH2)
  2-formamido-N(1)-(5-O-phospho-beta-D-ribosyl)acetamidine + ATP = 5-amino-1-(5-phospho-beta-D-ribosyl)imidazole + ADP + phosphate + H(+) [RHEA:23032]

Sub-pathway: 5-amino-1-(5-phospho-D-ribosyl)imidazole-4-carboxylate from 5-amino-1-(5-phospho-D-ribosyl)imidazole (N5-CAIR route)
Step 1 of 2: 5-(carboxyamino)imidazole ribonucleotide synthase (EC 6.3.4.18). Genes: purK (HNR70_000712, A0A841A6V0)
  5-amino-1-(5-phospho-beta-D-ribosyl)imidazole + hydrogencarbonate + ATP = 5-carboxyamino-1-(5-phospho-D-ribosyl)imidazole + ADP + phosphate + 2 H(+) [RHEA:19317]
Step 2 of 2: 5-(carboxyamino)imidazole ribonucleotide mutase (EC 5.4.99.18). Genes: purE (HNR70_000713, A0A841ACD4)
  5-carboxyamino-1-(5-phospho-D-ribosyl)imidazole + H(+) = 5-amino-1-(5-phospho-D-ribosyl)imidazole-4-carboxylate [RHEA:13193]

Sub-pathway: 5-amino-1-(5-phospho-D-ribosyl)imidazole-4-carboxamide from 5-amino-1-(5-phospho-D-ribosyl)imidazole-4-carboxylate
Step 1 of 2: phosphoribosylaminoimidazolesuccinocarboxamide synthase (EC 6.3.2.6). Genes: purC (HNR70_000493, A0A841ABR8)
  5-amino-1-(5-phospho-D-ribosyl)imidazole-4-carboxylate + L-aspartate + ATP = (2S)-2-[5-amino-1-(5-phospho-beta-D-ribosyl)imidazole-4-carboxamido]succinate + ADP + phosphate + 2 H(+) [RHEA:22628]

Sub-pathway: formate from 10-formyl-5,6,7,8-tetrahydrofolate
Step 1 of 1: formyltetrahydrofolate deformylase (EC 3.5.1.10). Genes: purU (HNR70_001312, A0A841A8F2)
  (6R)-10-formyltetrahydrofolate + H2O = (6S)-5,6,7,8-tetrahydrofolate + formate + H(+) [RHEA:19833]
